Glutathione metabolism in Paenibacillus apii

Class: Sulfur metabolism. Proteins placed by automatic annotation (unreviewed entries).

Member: gamma-glutamyltransferase (EC 2.3.2.2); glutathione gamma-glutamate hydrolase (EC 3.4.19.13). Genes: ggt (G5B47_08850, A0A6M1PJL1)
  an N-terminal (5-L-glutamyl)-[peptide] + an alpha-amino acid = 5-L-glutamyl amino acid + an N-terminal L-alpha-aminoacyl-[peptide] [RHEA:23904]
  glutathione + H2O = L-cysteinylglycine + L-glutamate [RHEA:28807]
  an S-substituted glutathione + H2O = an S-substituted L-cysteinylglycine + L-glutamate [RHEA:59468]
